EMBL GEMs Nocardiopsis gilva YIM 90087: Glycerophospholipid metabolism
Organism: Nocardiopsis gilva YIM 90087
98 reactions and 23 genes.
The model file names no subsystems; reactions are grouped by the subsystem or pathway that their identifiers have in BiGG, VMH, KEGG or MetaCyc, so a group may be only a fragment of its pathway.

1. Acyl-(acyl carrier protein):phosphate acyltransferase (C12:0)
   Dodecanoyl-ACP (n-C12:0ACP) + H+ + Phosphate → Acyl carrier protein + Dodecanoly-phosphate (n-C12:0)  (cytosol)
   Genes: WP_083919993.1

2. Acylphosphatase (C12:0)
   Dodecanoly-phosphate (n-C12:0) + H2O → Dodecanoate (n-C12:0) + 2 H+ + Phosphate  (cytosol)
   Genes: WP_033299439.1

3. 2-acyl-glycerophospho-ethanolamine acyltransferase (n-C12:0)
   2-Acyl-sn-glycero-3-phosphoethanolamine (n-C12:0) + ATP + Dodecanoate (n-C12:0) → AMP + Phosphatidylethanolamine (didodecanoyl, n-C12:0) + Diphosphate  (cytosol)
   Genes: WP_051060674.1

4. 2-acyl-glycerophospho-glycerol acyltransferase (n-C12:0)
   2-Acyl-sn-glycero-3-phosphoglycerol (n-C12:0) + ATP + Dodecanoate (n-C12:0) → AMP + Phosphatidylglycerol (didodecanoyl, n-C12:0) + Diphosphate  (cytosol)
   Genes: WP_051060674.1

5. Acyl-(acyl carrier protein):phosphate acyltransferase (C14:0)
   H+ + Myristoyl-ACP (n-C14:0ACP) + Phosphate → Acyl carrier protein + Tetradecanoyl-phosphate (n-C14:0)  (cytosol)
   Genes: WP_083919993.1

6. Acylphosphatase (C14:0)
   H2O + Tetradecanoyl-phosphate (n-C14:0) → 2 H+ + Phosphate + Tetradecanoate (n-C14:0)  (cytosol)
   Genes: WP_033299439.1

7. 2-acyl-glycerophospho-ethanolamine acyltransferase (n-C14:0)
   2-Acyl-sn-glycero-3-phosphoethanolamine (n-C14:0) + ATP + Tetradecanoate (n-C14:0) → AMP + Phosphatidylethanolamine (ditetradecanoyl, n-C14:0) + Diphosphate  (cytosol)
   Genes: WP_051060674.1

8. 2-acyl-glycerophospho-glycerol acyltransferase (n-C14:0)
   2-Acyl-sn-glycero-3-phosphoglycerol (n-C14:0) + ATP + Tetradecanoate (n-C14:0) → AMP + Phosphatidylglycerol (ditetradecanoyl, n-C14:0) + Diphosphate  (cytosol)
   Genes: WP_051060674.1

9. Acyl-(acyl carrier protein):phosphate acyltransferase (C14:1)
   H+ + Phosphate + Cis-tetradec-7-enoyl-[acyl-carrier protein] (n-C14:1) → Acyl carrier protein + Tetradecanoyl-phosphate (n-C14:1)  (cytosol)
   Genes: WP_083919993.1

10. Acylphosphatase (C14:1)
   H2O + Tetradecanoyl-phosphate (n-C14:1) → 2 H+ + Phosphate + Tetradecenoate (n-C14:1)  (cytosol)
   Genes: WP_033299439.1

11. 2-acyl-glycerophospho-ethanolamine acyltransferase (n-C14:1)
   2-Acyl-sn-glycero-3-phosphoethanolamine (n-C14:1) + ATP + Tetradecenoate (n-C14:1) → AMP + Phosphatidylethanolamine (ditetradec-7-enoyl, n-C14:1) + Diphosphate  (cytosol)
   Genes: WP_051060674.1

12. 2-acyl-glycerophospho-glycerol acyltransferase (n-C14:1)
   2-Acyl-sn-glycero-3-phosphoglycerol (n-C14:1) + ATP + Tetradecenoate (n-C14:1) → AMP + Phosphatidylglycerol (ditetradec-7-enoyl, n-C14:1) + Diphosphate  (cytosol)
   Genes: WP_051060674.1

13. Acyl-(acyl carrier protein):phosphate acyltransferase (C16:0)
   H+ + Palmitoyl-ACP (n-C16:0ACP) + Phosphate → Acyl carrier protein + Hexadecanoyl-phosphate (n-C16:0)  (cytosol)
   Genes: WP_083919993.1

14. Acylphosphatase (C16:0)
   H2O + Hexadecanoyl-phosphate (n-C16:0) → 2 H+ + Hexadecanoate (n-C16:0) + Phosphate  (cytosol)
   Genes: WP_033299439.1

15. 2-acyl-glycerophospho-ethanolamine acyltransferase (n-C16:0), EC 2.3.1.40
   2-Acyl-sn-glycero-3-phosphoethanolamine (n-C16:0) + ATP + Hexadecanoate (n-C16:0) → AMP + Phosphatidylethanolamine (dihexadecanoyl, n-C16:0) + Diphosphate  (cytosol)
   Genes: WP_051060674.1

16. 2-acyl-glycerophospho-glycerol acyltransferase (n-C16:0)
   2-Acyl-sn-glycero-3-phosphoglycerol (n-C16:0) + ATP + Hexadecanoate (n-C16:0) → AMP + Phosphatidylglycerol (dihexadecanoyl, n-C16:0) + Diphosphate  (cytosol)
   Genes: WP_051060674.1

17. Acyl-(acyl carrier protein):phosphate acyltransferase (C16:1)
   H+ + Cis-hexadec-9-enoyl-[acyl-carrier protein] (n-C16:1) + Phosphate → Acyl carrier protein + Hexadecanoyl-phosphate (n-C16:1)  (cytosol)
   Genes: WP_083919993.1

18. Acylphosphatase (C16:1)
   H2O + Hexadecanoyl-phosphate (n-C16:1) → 2 H+ + Hexadecenoate (n-C16:1) + Phosphate  (cytosol)
   Genes: WP_033299439.1

19. 2-acyl-glycerophospho-ethanolamine acyltransferase (n-C16:1)
   2-Acyl-sn-glycero-3-phosphoethanolamine (n-C16:1) + ATP + Hexadecenoate (n-C16:1) → AMP + Phosphatidylethanolamine (dihexadec-9enoyl, n-C16:1) + Diphosphate  (cytosol)
   Genes: WP_051060674.1

20. 2-acyl-glycerophospho-glycerol acyltransferase (n-C16:1)
   2-Acyl-sn-glycero-3-phosphoglycerol (n-C16:1) + ATP + Hexadecenoate (n-C16:1) → AMP + Phosphatidylglycerol (dihexadec-9-enoyl, n-C16:1) + Diphosphate  (cytosol)
   Genes: WP_051060674.1

21. Acyl-(acyl carrier protein):phosphate acyltransferase (C18:0)
   H+ + Octadecanoyl-ACP (n-C18:0ACP) + Phosphate → Acyl carrier protein + Octadecanoyl-phosphate (n-C18:0)  (cytosol)
   Genes: WP_083919993.1

22. Acylphosphatase (C18:0)
   H2O + Octadecanoyl-phosphate (n-C18:0) → 2 H+ + Octadecanoate (n-C18:0) + Phosphate  (cytosol)
   Genes: WP_033299439.1

23. 2-acyl-glycerophospho-ethanolamine acyltransferase (n-C18:0), EC 2.3.1.40
   2-Acyl-sn-glycero-3-phosphoethanolamine (n-C18:0) + ATP + Octadecanoate (n-C18:0) → AMP + Phosphatidylethanolamine (dioctadecanoyl, n-C18:0) + Diphosphate  (cytosol)
   Genes: WP_051060674.1

24. 2-acyl-glycerophospho-glycerol acyltransferase (n-C18:0)
   2-Acyl-sn-glycero-3-phosphoglycerol (n-C18:0) + ATP + Octadecanoate (n-C18:0) → AMP + Phosphatidylglycerol (dioctadecanoyl, n-C18:0) + Diphosphate  (cytosol)
   Genes: WP_051060674.1

25. Acyl-(acyl carrier protein):phosphate acyltransferase (C18:1)
   H+ + Cis-octadec-11-enoyl-[acyl-carrier protein] (n-C18:1) + Phosphate → Acyl carrier protein + Octadecanoyl-phosphate (n-C18:1)  (cytosol)
   Genes: WP_083919993.1

26. Acylphosphatase (C18:1)
   H2O + Octadecanoyl-phosphate (n-C18:1) → 2 H+ + Octadecenoate (n-C18:1) + Phosphate  (cytosol)
   Genes: WP_033299439.1

27. 2-acyl-glycerophospho-ethanolamine acyltransferase (n-C18:1)
   2-Acyl-sn-glycero-3-phosphoethanolamine (n-C18:1) + ATP + Octadecenoate (n-C18:1) → AMP + Phosphatidylethanolamine (dioctadec-11-enoyl, n-C18:1) + Diphosphate  (cytosol)
   Genes: WP_051060674.1

28. 2-acyl-glycerophospho-glycerol acyltransferase (n-C18:1)
   2-Acyl-sn-glycero-3-phosphoglycerol (n-C18:1) + ATP + Octadecenoate (n-C18:1) → AMP + Phosphatidylglycerol (dioctadec-11-enoyl, n-C18:1) + Diphosphate  (cytosol)
   Genes: WP_051060674.1

29. Diacylglycerol kinase (n-C18:0)
   1,2-Diacyl-sn-glycerol (dioctadecanoyl, n-C18:0) + ATP → ADP + H+ + 1,2-dioctadecanoyl-sn-glycerol 3-phosphate  (cytosol)
   Genes: WP_017617308.1

30. CDP-diacylglycerol synthetase (n-C18:0), EC 2.7.7.41
   CTP + H+ + 1,2-dioctadecanoyl-sn-glycerol 3-phosphate → CDP-1,2-dioctadecanoylglycerol + Diphosphate  (cytosol)
   Genes: WP_017620466.1

31. Phosphatidylserine syntase (n-C18:0), EC 2.7.8.8
   CDP-1,2-dioctadecanoylglycerol + L-Serine → CMP + H+ + Phosphatidylserine (dioctadecanoyl, n-C18:0)  (cytosol)

32. Phosphatidylserine decarboxylase (n-C18:0), EC 4.1.1.65
   H+ + Phosphatidylserine (dioctadecanoyl, n-C18:0) → CO2 + Phosphatidylethanolamine (dioctadecanoyl, n-C18:0)  (cytosol)
   Genes: WP_017617942.1

33. Lysophospholipase L2 (2-acylglycerophosphoethanolamine, n-C16:0), EC 3.1.1.5
   2-Acyl-sn-glycero-3-phosphoethanolamine (n-C16:0) + H2O → Sn-Glycero-3-phosphoethanolamine + H+ + Hexadecanoate (n-C16:0)  (cytosol)
   Genes: WP_017616728.1

34. Glycerophosphodiester phosphodiesterase (Glycerophosphoethanolamine), EC 3.1.4.46
   Sn-Glycero-3-phosphoethanolamine + H2O → Ethanolamine + Glycerol 3-phosphate + H+  (cytosol)
   Genes: WP_017616622.1 or WP_017619251.1 or WP_017619759.1 or WP_017620263.1

35. Glycerol-3-phosphate acyltransferase (C12:0), EC 2.3.1.15
   Dodecanoyl-ACP (n-C12:0ACP) + Glycerol 3-phosphate → 1-dodecanoyl-sn-glycerol 3-phosphate + Acyl carrier protein  (cytosol)

36. 1-tetradecanoyl-sn-glycerol 3-phosphate O-acyltransferase (n-C12:0), EC 2.3.1.51
   1-dodecanoyl-sn-glycerol 3-phosphate + Dodecanoyl-ACP (n-C12:0ACP) → Acyl carrier protein + 1,2-didodecanoyl-sn-glycerol 3-phosphate  (cytosol)
   Genes: WP_051060868.1

37. CDP-diacylglycerol synthetase (n-C12:0), EC 2.7.7.41
   CTP + H+ + 1,2-didodecanoyl-sn-glycerol 3-phosphate → CDP-1,2-didodecanoylglycerol + Diphosphate  (cytosol)
   Genes: WP_017620466.1

38. Phosphatidylglycerol synthase (n-C12:0), EC 2.7.8.5
   CDP-1,2-didodecanoylglycerol + Glycerol 3-phosphate → CMP + H+ + Phosphatidylglycerophosphate (didodecanoyl, n-C12:0)  (cytosol)

39. Glycerol-3-phosphate acyltransferase (C14:0), EC 2.3.1.15
   Glycerol 3-phosphate + Myristoyl-ACP (n-C14:0ACP) → 1-tetradecanoyl-sn-glycerol 3-phosphate + Acyl carrier protein  (cytosol)

40. 1-tetradecanoyl-sn-glycerol 3-phosphate O-acyltransferase (n-C14:0), EC 2.3.1.51
   1-tetradecanoyl-sn-glycerol 3-phosphate + Myristoyl-ACP (n-C14:0ACP) → Acyl carrier protein + 1,2-ditetradecanoyl-sn-glycerol 3-phosphate  (cytosol)
   Genes: WP_051060868.1

41. CDP-diacylglycerol synthetase (n-C14:0), EC 2.7.7.41
   CTP + H+ + 1,2-ditetradecanoyl-sn-glycerol 3-phosphate → CDP-1,2-ditetradecanoylglycerol + Diphosphate  (cytosol)
   Genes: WP_017620466.1

42. Phosphatidylglycerol synthase (n-C14:0)
   CDP-1,2-ditetradecanoylglycerol + Glycerol 3-phosphate → CMP + H+ + Phosphatidylglycerophosphate (ditetradecanoyl, n-C14:0)  (cytosol)

43. Glycerol-3-phosphate acyltransferase (C14:1), EC 2.3.1.15
   Glycerol 3-phosphate + Cis-tetradec-7-enoyl-[acyl-carrier protein] (n-C14:1) → 1-tetradec-7-enoyl-sn-glycerol 3-phosphate + Acyl carrier protein  (cytosol)

44. 1-tetradec-7-enoyl-sn-glycerol 3-phosphate O-acyltransferase (n-C14:1), EC 2.3.1.51
   1-tetradec-7-enoyl-sn-glycerol 3-phosphate + Cis-tetradec-7-enoyl-[acyl-carrier protein] (n-C14:1) → Acyl carrier protein + 1,2-ditetradec-7-enoyl-sn-glycerol 3-phosphate  (cytosol)
   Genes: WP_051060868.1

45. CDP-diacylglycerol synthetase (n-C14:1), EC 2.7.7.41
   CTP + H+ + 1,2-ditetradec-7-enoyl-sn-glycerol 3-phosphate → CDP-1,2-ditetradec-7-enoylglycerol + Diphosphate  (cytosol)
   Genes: WP_017620466.1

46. Phosphatidylglycerol synthase (n-C14:1)
   CDP-1,2-ditetradec-7-enoylglycerol + Glycerol 3-phosphate → CMP + H+ + Phosphatidylglycerophosphate (ditetradec-7-enoyl, n-C14:1)  (cytosol)

47. Glycerol-3-phosphate acyltransferase (C16:0), EC 2.3.1.15
   Glycerol 3-phosphate + Palmitoyl-ACP (n-C16:0ACP) → 1-hexadecanoyl-sn-glycerol 3-phosphate + Acyl carrier protein  (cytosol)

48. 1-hexadecanoyl-sn-glycerol 3-phosphate O-acyltransferase (n-C16:0), EC 2.3.1.51
   1-hexadecanoyl-sn-glycerol 3-phosphate + Palmitoyl-ACP (n-C16:0ACP) → Acyl carrier protein + 1,2-dihexadecanoyl-sn-glycerol 3-phosphate  (cytosol)
   Genes: WP_017617087.1 or WP_051060868.1 or WP_083920010.1

49. CDP-diacylglycerol synthetase (n-C16:0), EC 2.7.7.41
   CTP + H+ + 1,2-dihexadecanoyl-sn-glycerol 3-phosphate → CDP-1,2-dihexadecanoylglycerol + Diphosphate  (cytosol)
   Genes: WP_017617466.1 or WP_017620466.1

50. CDPPT160
   CDP-1,2-dihexadecanoylglycerol + Myo-Inositol → CMP + H+ + Phosphatidyl 1D myo inositol  (cytosol)
   Genes: WP_017619188.1

51. Phosphatidylglycerol synthase (n-C16:0), EC 2.7.8.5
   CDP-1,2-dihexadecanoylglycerol + Glycerol 3-phosphate → CMP + H+ + Phosphatidylglycerophosphate (dihexadecanoyl, n-C16:0)  (cytosol)
   Genes: WP_017620841.1 or WP_051060627.1

52. Phosphatidylserine syntase (n-C16:0), EC 2.7.8.8
   CDP-1,2-dihexadecanoylglycerol + L-Serine → CMP + H+ + Phosphatidylserine (dihexadecanoyl, n-C16:0)  (cytosol)

53. Phosphatidylserine decarboxylase (n-C16:0), EC 4.1.1.65
   H+ + Phosphatidylserine (dihexadecanoyl, n-C16:0) → CO2 + Phosphatidylethanolamine (dihexadecanoyl, n-C16:0)  (cytosol)
   Genes: WP_017617942.1

54. Phosphatidate phosphatase (n-C16:0), EC 3.1.3.4
   H2O + 1,2-dihexadecanoyl-sn-glycerol 3-phosphate → 1,2-Diacyl-sn-glycerol (dihexadecanoyl, n-C16:0) + Phosphate  (cytosol)
   Genes: WP_017617520.1

55. Diacylglycerol kinase (n-C16:0), EC 2.7.1.107
   1,2-Diacyl-sn-glycerol (dihexadecanoyl, n-C16:0) + ATP → ADP + H+ + 1,2-dihexadecanoyl-sn-glycerol 3-phosphate  (cytosol)
   Genes: WP_017617308.1

56. Glycerol-3-phosphate acyltransferase (C16:1), EC 2.3.1.15
   Glycerol 3-phosphate + Cis-hexadec-9-enoyl-[acyl-carrier protein] (n-C16:1) → 1-hexadec-9-enoyl-sn-glycerol 3-phosphate + Acyl carrier protein  (cytosol)

57. 1-hexadec-7-enoyl-sn-glycerol 3-phosphate O-acyltransferase (n-C16:1), EC 2.3.1.51
   1-hexadec-9-enoyl-sn-glycerol 3-phosphate + Cis-hexadec-9-enoyl-[acyl-carrier protein] (n-C16:1) → Acyl carrier protein + 1,2-dihexadec-9-enoyl-sn-glycerol 3-phosphate  (cytosol)
   Genes: WP_051060868.1 or WP_083920010.1

58. CDP-diacylglycerol synthetase (n-C16:1), EC 2.7.7.41
   CTP + H+ + 1,2-dihexadec-9-enoyl-sn-glycerol 3-phosphate → CDP-1,2-dihexadec-9-enoylglycerol + Diphosphate  (cytosol)
   Genes: WP_017620466.1

59. Phosphatidylglycerol synthase (n-C16:1), EC 2.7.8.5
   CDP-1,2-dihexadec-9-enoylglycerol + Glycerol 3-phosphate → CMP + H+ + Phosphatidylglycerophosphate (dihexadec-9-enoyl, n-C16:1)  (cytosol)

60. Glycerol-3-phosphate acyltransferase (C18:0), EC 2.3.1.15
   Glycerol 3-phosphate + Octadecanoyl-ACP (n-C18:0ACP) → 1-octadecanoyl-sn-glycerol 3-phosphate + Acyl carrier protein  (cytosol)

61. 1-octadecanoyl-sn-glycerol 3-phosphate O-acyltransferase (n-C18:0), EC 2.3.1.51
   1-octadecanoyl-sn-glycerol 3-phosphate + Octadecanoyl-ACP (n-C18:0ACP) → Acyl carrier protein + 1,2-dioctadecanoyl-sn-glycerol 3-phosphate  (cytosol)
   Genes: WP_051060868.1 or WP_083920010.1

62. Glycerol-3-phosphate acyltransferase (C18:1), EC 2.3.1.15
   Glycerol 3-phosphate + Cis-octadec-11-enoyl-[acyl-carrier protein] (n-C18:1) → 1-octadec-11-enoyl-sn-glycerol 3-phosphate + Acyl carrier protein  (cytosol)

63. 1-octadec-7-enoyl-sn-glycerol 3-phosphate O-acyltransferase (n-C18:1), EC 2.3.1.51
   1-octadec-11-enoyl-sn-glycerol 3-phosphate + Cis-octadec-11-enoyl-[acyl-carrier protein] (n-C18:1) → Acyl carrier protein + 1,2-dioctadec-11-enoyl-sn-glycerol 3-phosphate  (cytosol)
   Genes: WP_051060868.1 or WP_083920010.1

64. CDP-diacylglycerol synthetase (n-C18:1), EC 2.7.7.41
   CTP + H+ + 1,2-dioctadec-11-enoyl-sn-glycerol 3-phosphate → CDP-1,2-dioctadec-11-enoylglycerol + Diphosphate  (cytosol)
   Genes: WP_017620466.1

65. Phosphatidylglycerol synthase (n-C18:1), EC 2.7.8.5
   CDP-1,2-dioctadec-11-enoylglycerol + Glycerol 3-phosphate → CMP + H+ + Phosphatidylglycerophosphate (dioctadec-11-enoyl, n-C18:1)  (cytosol)

66. Glycerol-3-phosphate dehydrogenase (NAD), EC 1.1.1.94
   Glycerol 3-phosphate + NAD+ ⇌ Dihydroxyacetone phosphate + H+ + NADH  (cytosol)
   Genes: WP_017620350.1 or WP_017621597.1 or WP_017621720.1 or WP_026125880.1

67. Lysophospholipase L2 (2-acylglycerophosphoethanolamine, n-C18:0), EC 3.1.1.5
   2-Acyl-sn-glycero-3-phosphoethanolamine (n-C18:0) + H2O → Sn-Glycero-3-phosphoethanolamine + H+ + Octadecanoate (n-C18:0)  (cytosol)
   Genes: WP_017616728.1

68. Lysophospholipase L2 (2-acylglycerophosphoglycerol, n-C12:0)
   2-Acyl-sn-glycero-3-phosphoglycerol (n-C12:0) + H2O → Dodecanoate (n-C12:0) + Glycerophosphoglycerol + H+  (cytosol)

69. Glycerophosphodiester phosphodiesterase (Glycerophosphoglycerol), EC 3.1.4.46
   Glycerophosphoglycerol + H2O → Glycerol + Glycerol 3-phosphate + H+  (cytosol)
   Genes: WP_017619759.1

70. Lysophospholipase L2 (2-acylglycerophosphoglycerol, n-C14:0)
   2-Acyl-sn-glycero-3-phosphoglycerol (n-C14:0) + H2O → Glycerophosphoglycerol + H+ + Tetradecanoate (n-C14:0)  (cytosol)

71. Lysophospholipase L2 (2-acylglycerophosphoglycerol, n-C14:1)
   2-Acyl-sn-glycero-3-phosphoglycerol (n-C14:1) + H2O → Glycerophosphoglycerol + H+ + Tetradecenoate (n-C14:1)  (cytosol)

72. Lysophospholipase L2 (2-acylglycerophosphoglycerol, n-C16:1)
   2-Acyl-sn-glycero-3-phosphoglycerol (n-C16:1) + H2O → Glycerophosphoglycerol + H+ + Hexadecenoate (n-C16:1)  (cytosol)

73. Lysophospholipase L2 (2-acylglycerophosphoglycerol, n-C18:1)
   2-Acyl-sn-glycero-3-phosphoglycerol (n-C18:1) + H2O → Glycerophosphoglycerol + H+ + Octadecenoate (n-C18:1)  (cytosol)

74. Phosphatidate phosphatase (periplasmic, n-C18:0)
   H2O + 1,2-dioctadecanoyl-sn-glycerol 3-phosphate → 1,2-Diacyl-sn-glycerol (dioctadecanoyl, n-C18:0) + Phosphate  (periplasm)

75. Phosphatidylglycerol phosphate phosphatase (periplasm, n-C14:0), EC 3.1.3.27
   H2O + Phosphatidylglycerophosphate (didodecanoyl, n-C12:0) → Phosphatidylglycerol (didodecanoyl, n-C12:0) + Phosphate  (periplasm)

76. Phospholipase A1 (phosphatidylglycerol, n-C12:0) (periplasm)
   H2O + Phosphatidylglycerol (didodecanoyl, n-C12:0) → 2-Acyl-sn-glycero-3-phosphoglycerol (n-C12:0) + Dodecanoate (n-C12:0) + H+  (periplasm)

77. Phosphatidylglycerol phosphate phosphatase (periplasm, n-C14:0)
   H2O + Phosphatidylglycerophosphate (ditetradecanoyl, n-C14:0) → Phosphatidylglycerol (ditetradecanoyl, n-C14:0) + Phosphate  (periplasm)

78. Phospholipase A1 (phosphatidylglycerol, n-C14:0) (periplasm)
   H2O + Phosphatidylglycerol (ditetradecanoyl, n-C14:0) → 2-Acyl-sn-glycero-3-phosphoglycerol (n-C14:0) + H+ + Tetradecanoate (n-C14:0)  (periplasm)

79. Phosphatidylglycerol phosphate phosphatase (periplasm, n-C14:1)
   H2O + Phosphatidylglycerophosphate (ditetradec-7-enoyl, n-C14:1) → Phosphatidylglycerol (ditetradec-7-enoyl, n-C14:1) + Phosphate  (periplasm)

80. Phospholipase A1 (phosphatidylglycerol, n-C14:1) (periplasm)
   H2O + Phosphatidylglycerol (ditetradec-7-enoyl, n-C14:1) → 2-Acyl-sn-glycero-3-phosphoglycerol (n-C14:1) + H+ + Tetradecenoate (n-C14:1)  (periplasm)

81. Phosphatidylglycerol phosphate phosphatase (periplasm, n-C16:0), EC 3.1.3.27
   H2O + Phosphatidylglycerophosphate (dihexadecanoyl, n-C16:0) → Phosphatidylglycerol (dihexadecanoyl, n-C16:0) + Phosphate  (periplasm)

82. Cardiolipin synthase (periplasmic, n-C16:0)
   2 Phosphatidylglycerol (dihexadecanoyl, n-C16:0) ⇌ Cardiolipin (tetrahexadecanoyl, n-C16:0) + Glycerol  (periplasm)

83. Cardiolipin hydrolase (periplasm, n-C16:0)
   Cardiolipin (tetrahexadecanoyl, n-C16:0) + H2O → H+ + 1,2-dihexadecanoyl-sn-glycerol 3-phosphate + Phosphatidylglycerol (dihexadecanoyl, n-C16:0)  (periplasm)

84. Phosphatidate phosphatase (periplasmic, n-C16:0), EC 3.1.3.4
   H2O + 1,2-dihexadecanoyl-sn-glycerol 3-phosphate → 1,2-Diacyl-sn-glycerol (dihexadecanoyl, n-C16:0) + Phosphate  (periplasm)

85. Phospholipase A1 (phosphatidylglycerol, n-C16:0) (periplasm)
   H2O + Phosphatidylglycerol (dihexadecanoyl, n-C16:0) → 2-Acyl-sn-glycero-3-phosphoglycerol (n-C16:0) + H+ + Hexadecanoate (n-C16:0)  (periplasm)

86. Phosphatidylglycerol phosphate phosphatase (periplasm, n-C16:1), EC 3.1.3.27
   H2O + Phosphatidylglycerophosphate (dihexadec-9-enoyl, n-C16:1) → Phosphatidylglycerol (dihexadec-9-enoyl, n-C16:1) + Phosphate  (periplasm)

87. Phospholipase A1 (phosphatidylglycerol, n-C16:1) (periplasm)
   H2O + Phosphatidylglycerol (dihexadec-9-enoyl, n-C16:1) → 2-Acyl-sn-glycero-3-phosphoglycerol (n-C16:1) + H+ + Hexadecenoate (n-C16:1)  (periplasm)

88. Phosphatidylglycerol phosphate phosphatase (periplasm, n-C18:1), EC 3.1.3.27
   H2O + Phosphatidylglycerophosphate (dioctadec-11-enoyl, n-C18:1) → Phosphatidylglycerol (dioctadec-11-enoyl, n-C18:1) + Phosphate  (periplasm)

89. Phospholipase A1 (phosphatidylglycerol, n-C18:1) (periplasm)
   H2O + Phosphatidylglycerol (dioctadec-11-enoyl, n-C18:1) → 2-Acyl-sn-glycero-3-phosphoglycerol (n-C18:1) + H+ + Octadecenoate (n-C18:1)  (periplasm)

90. Phospholipase A1 (phosphatidylethanolamine, n-C12:0) (periplasm)
   H2O + Phosphatidylethanolamine (didodecanoyl, n-C12:0) → 2-Acyl-sn-glycero-3-phosphoethanolamine (n-C12:0) + Dodecanoate (n-C12:0) + H+  (periplasm)

91. Phospholipase A1 (phosphatidylethanolamine, n-C14:0) (periplasm)
   H2O + Phosphatidylethanolamine (ditetradecanoyl, n-C14:0) → 2-Acyl-sn-glycero-3-phosphoethanolamine (n-C14:0) + H+ + Tetradecanoate (n-C14:0)  (periplasm)

92. Phospholipase A1 (phosphatidylethanolamine, n-C14:1) (periplasm)
   H2O + Phosphatidylethanolamine (ditetradec-7-enoyl, n-C14:1) → 2-Acyl-sn-glycero-3-phosphoethanolamine (n-C14:1) + H+ + Tetradecenoate (n-C14:1)  (periplasm)

93. Phospholipase A1 (phosphatidylethanolamine, n-C16:0) (periplasm), EC 3.1.1.32
   H2O + Phosphatidylethanolamine (dihexadecanoyl, n-C16:0) → 2-Acyl-sn-glycero-3-phosphoethanolamine (n-C16:0) + H+ + Hexadecanoate (n-C16:0)  (periplasm)

94. Phospholipase A1 (phosphatidylethanolamine, n-C16:1) (periplasm)
   H2O + Phosphatidylethanolamine (dihexadec-9enoyl, n-C16:1) → 2-Acyl-sn-glycero-3-phosphoethanolamine (n-C16:1) + H+ + Hexadecenoate (n-C16:1)  (periplasm)

95. Phospholipase A1 (phosphatidylethanolamine, n-C18:0) (periplasm), EC 3.1.1.32
   H2O + Phosphatidylethanolamine (dioctadecanoyl, n-C18:0) → 2-Acyl-sn-glycero-3-phosphoethanolamine (n-C18:0) + H+ + Octadecanoate (n-C18:0)  (periplasm)

96. Phospholipase A1 (phosphatidylethanolamine, n-C18:1) (periplasm)
   H2O + Phosphatidylethanolamine (dioctadec-11-enoyl, n-C18:1) → 2-Acyl-sn-glycero-3-phosphoethanolamine (n-C18:1) + H+ + Octadecenoate (n-C18:1)  (periplasm)

97. Phospholipase A1 (phosphatidylglycerol, n-C18:0) (periplasm)
   H2O + Phosphatidylglycerol (dioctadecanoyl, n-C18:0) → 2-Acyl-sn-glycero-3-phosphoglycerol (n-C18:0) + H+ + Octadecanoate (n-C18:0)  (periplasm)

98. Sulfite reductase
   5 H+ + 3 NADH + Sulfite → 3 H2O + Hydrogen sulfide + 3 NAD+  (cytosol)

Genes: WP_051060674.1, WP_083919993.1, WP_051060868.1, WP_017617087.1, WP_083920010.1, WP_033299439.1, WP_017619188.1, WP_017617308.1, WP_017620466.1, WP_017617466.1, WP_017620350.1, WP_017621597.1, WP_017621720.1, WP_026125880.1, WP_017616622.1, WP_017619251.1, WP_017619759.1, WP_017620263.1, WP_017616728.1, WP_017617520.1, WP_017620841.1, WP_051060627.1, WP_017617942.1